MapMan bin: Protein homeostasis > protein quality control > ER Quality Control (ERQC) machinery > calnexin/calreticulin chaperone system > CNX-CRT cycle
Species: Zea mays
Database: MapMan bin assignment (PLAZA 5.0)
Identifier: 19.1.1.1.1
Parent bin: Protein homeostasis > protein quality control > ER Quality Control (ERQC) machinery > calnexin/calreticulin chaperone system
Child terms with annotated genes: Protein homeostasis > protein quality control > ER Quality Control (ERQC) machinery > calnexin/calreticulin chaperone system > CNX-CRT cycle > lectin chaperone (CNX) (2); Protein homeostasis > protein quality control > ER Quality Control (ERQC) machinery > calnexin/calreticulin chaperone system > CNX-CRT cycle > lectin chaperone (CRT) (3)

Protein homeostasis > protein quality control > ER Quality Control (ERQC) machinery > calnexin/calreticulin chaperone system > CNX-CRT cycle > lectin chaperone (CNX) (2):
- LOC100283947 (calnexin)
- LOC542421 (calnexin homolog)

Protein homeostasis > protein quality control > ER Quality Control (ERQC) machinery > calnexin/calreticulin chaperone system > CNX-CRT cycle > lectin chaperone (CRT) (3):
- LOC100273288 (calreticulin-3)
- LOC100382232 (uncharacterized LOC100382232)
- LOC103647314 (calreticulin-like)
